L-proline degradation into L-glutamate in Sinomicrobium pectinilyticum

Class: Amino-acid degradation. Proteins placed by automatic annotation (unreviewed entries).

Sub-pathway: L-glutamate from L-proline
Step 2 of 2: L-glutamate gamma-semialdehyde dehydrogenase (EC 1.2.1.88). Genes: pruA (ED312_15665, A0A3N0E5P9)
  L-glutamate 5-semialdehyde + NAD(+) + H2O = L-glutamate + NADH + 2 H(+) [RHEA:30235]
